Organism: Photorhabdus temperata J3. Proteins placed by automatic annotation (unreviewed entries).

Sub-pathway: ppGpp from GDP
Step 1 of 1: guanosine-3',5'-bis(diphosphate) 3'-diphosphatase (EC 3.1.7.2). Genes: O185_09680 (U7QYZ2)
  guanosine 3',5'-bis(diphosphate) + H2O = GDP + diphosphate + H(+) [RHEA:14253]

Sub-pathway: ppGpp from GTP
Step 2 of 2: guanosine-5'-triphosphate,3'-diphosphate diphosphatase (EC 3.6.1.40). Genes: gppA (O185_02290, U7R788)
  guanosine 3'-diphosphate 5'-triphosphate + H2O = guanosine 3',5'-bis(diphosphate) + phosphate + H(+) [RHEA:13073]

Pathway: ppGpp biosynthesis (purine metabolism) in Photorhabdus temperata J3.
